MapMan bin: RNA processing > organelle machinery > pre-mRNA splicing > plastidial RNA splicing > group-II intron splicing
Species: Zea mays
Database: MapMan bin assignment (PLAZA 5.0)
Identifier: 16.11.4.1.1
Parent bin: RNA processing > organelle machinery > pre-mRNA splicing > plastidial RNA splicing
Child terms with annotated genes: RNA processing > organelle machinery > pre-mRNA splicing > plastidial RNA splicing > group-II intron splicing > cPTH splicing factor (1); RNA processing > organelle machinery > pre-mRNA splicing > plastidial RNA splicing > group-II intron splicing > splicing factor (WSL4) (1); RNA processing > organelle machinery > pre-mRNA splicing > plastidial RNA splicing > group-II intron splicing > splicing factor (PBF2) (1); RNA processing > organelle machinery > pre-mRNA splicing > plastidial RNA splicing > group-II intron splicing > ribonuclease (RNC1) (1); RNA processing > organelle machinery > pre-mRNA splicing > plastidial RNA splicing > group-II intron splicing > RNA helicase (ISE2) (1); RNA processing > organelle machinery > pre-mRNA splicing > plastidial RNA splicing > group-II intron splicing > basal splicing factor (WTF1) (1); RNA processing > organelle machinery > pre-mRNA splicing > plastidial RNA splicing > group-II intron splicing > basal splicing factor (RH3) (2); RNA processing > organelle machinery > pre-mRNA splicing > plastidial RNA splicing > group-II intron splicing > splicing factor (mTERF4) (1); RNA processing > organelle machinery > pre-mRNA splicing > plastidial RNA splicing > group-II intron splicing > splicing factor (THA8) (1); RNA processing > organelle machinery > pre-mRNA splicing > plastidial RNA splicing > group-II intron splicing > CRS2-CAF splicing factor complexes (2)

RNA processing > organelle machinery > pre-mRNA splicing > plastidial RNA splicing > group-II intron splicing > cPTH splicing factor (1):
- LOC103630687 (peptidyl-tRNA hydrolase, mitochondrial)

RNA processing > organelle machinery > pre-mRNA splicing > plastidial RNA splicing > group-II intron splicing > splicing factor (WSL4) (1):
LOC100273089

RNA processing > organelle machinery > pre-mRNA splicing > plastidial RNA splicing > group-II intron splicing > splicing factor (PBF2) (1):
Zm00001eb035670

RNA processing > organelle machinery > pre-mRNA splicing > plastidial RNA splicing > group-II intron splicing > ribonuclease (RNC1) (1):
LOC100125654

RNA processing > organelle machinery > pre-mRNA splicing > plastidial RNA splicing > group-II intron splicing > RNA helicase (ISE2) (1):
- LOC103627701 (DExH-box ATP-dependent RNA helicase DExH15 chloroplastic)

RNA processing > organelle machinery > pre-mRNA splicing > plastidial RNA splicing > group-II intron splicing > basal splicing factor (WTF1) (1):
- LOC100277394 (what's this factor1)

RNA processing > organelle machinery > pre-mRNA splicing > plastidial RNA splicing > group-II intron splicing > basal splicing factor (RH3) (2):
- RH3B (DEAD-box ATP-dependent RNA helicase 3B, chloroplastic)
- LOC100193526 (RNA helicase3)

RNA processing > organelle machinery > pre-mRNA splicing > plastidial RNA splicing > group-II intron splicing > splicing factor (mTERF4) (1):
LOC100283286

RNA processing > organelle machinery > pre-mRNA splicing > plastidial RNA splicing > group-II intron splicing > splicing factor (THA8) (1):
- LOC100276080 (uncharacterized LOC100276080)

RNA processing > organelle machinery > pre-mRNA splicing > plastidial RNA splicing > group-II intron splicing > CRS2-CAF splicing factor complexes (2):
- LOC541812 (chloroplastic group IIB intron splicing facilitator CRS2, chloroplastic)
- LOC542118 (CRS2-associated factor 1)
